Organism: Cenchrus purpureus
Source: MapMan bin assignment (PLAZA 5.0)

Genes assigned to this bin (2):
- GWHGAORA024820
- GWHGAORA060252

MapMan bin: Protein translocation > mitochondrion > inner mitochondrion membrane TIM22 insertion system > component Tim13
Identifier: 23.2.4.5
Parent bin: Protein translocation > mitochondrion > inner mitochondrion membrane TIM22 insertion system
